SRR22360817_bin.21 (ParkinsonLab/Chicken_microbiome): chitin degradation II (Vibrio)
Organism: Candidatus Gallimonas intestinavium
8 reactions and 1 gene.

1. chitobiose N-acetylglucosaminohydrolase (rxn00016_c0), EC 3.2.1.52, 3.2.1.29, 3.2.1.30
   H2O + Chitobiose -> 2 N-Acetyl-D-glucosamine  (cytosol)
   Genes: k141_208694_15609_17393
   KEGG R00022, R06141; MetaNetX MNXR95628

2. beta-D-Galactosyl-1,4-beta-D-glucosylceramide N-acetylhexosaminohydrolase (rxn02495_c0), EC 3.2.1.52, 3.2.1.29, 3.2.1.30
   H2O + GA2 -> N-Acetyl-D-chondrosamine + LacCer  (cytosol)
   Genes: k141_208694_15609_17393
   KEGG R03492, R06001; MetaNetX MNXR108207

3. Trihexosylceramide N-acetylhexosaminohydrolase (rxn02922_c0), EC 3.2.1.52, 3.2.1.29, 3.2.1.30
   H2O + Globoside -> N-Acetyl-D-chondrosamine + Trihexosylceramide  (cytosol)
   Genes: k141_208694_15609_17393
   KEGG R04184, R05963; MetaNetX MNXR108717

4. N-Acetyl-D-galactosaminyl-(N-acetylneuraminyl)-D-galactosyl-D- glucosylceramide N-acetylhexosaminohydrolase (rxn06737_c0), EC 3.2.1.52, 3.2.1.29, 3.2.1.30
   H2O + GM2 -> N-Acetyl-D-chondrosamine + GM3  (cytosol)
   Genes: k141_208694_15609_17393
   KEGG R04586, R06004; MetaNetX MNXR108983

5. chitobiose N-acetylglucosaminohydrolase (rxn15005_c0), EC 3.2.1.52, 3.2.1.29, 3.2.1.30
   H2O + Chitobiose -> 2 N-Acetyl-beta-D-glucosamine  (cytosol)
   Genes: k141_208694_15609_17393

6. beta-D-Galactosyl-1,4-beta-D-glucosylceramide N-acetylhexosaminohydrolase (rxn15406_c0), EC 3.2.1.52, 3.2.1.29, 3.2.1.30
   H2O + GA2 -> LacCer + N-Acetyl-beta-D-galactosamine  (cytosol)
   Genes: k141_208694_15609_17393

7. Trihexosylceramide N-acetylhexosaminohydrolase (rxn15451_c0), EC 3.2.1.52, 3.2.1.29, 3.2.1.30
   H2O + Globoside -> Trihexosylceramide + N-Acetyl-beta-D-galactosamine  (cytosol)
   Genes: k141_208694_15609_17393

8. N-Acetyl-D-galactosaminyl-(N-acetylneuraminyl)-D-galactosyl-D- glucosylceramide N-acetylhexosaminohydrolase (rxn15478_c0), EC 3.2.1.52, 3.2.1.29, 3.2.1.30
   H2O + GM2 -> GM3 + N-Acetyl-beta-D-galactosamine  (cytosol)
   Genes: k141_208694_15609_17393